Organism: Eucalyptus grandis
Source: MapMan bin assignment (PLAZA 5.0)

Genes assigned to this bin (7):
- LOC104414596 (adenosylhomocysteinase 1)
- LOC104440774 (adenosylhomocysteinase 1)
- LOC104414593 (adenosylhomocysteinase 1)
- LOC104414586 (adenosylhomocysteinase)
- Eucgr.H03174
- LOC104414281 (adenosylhomocysteinase)
- LOC104414589 (adenosylhomocysteinase 1)

MapMan bin: Coenzyme metabolism > S-adenosyl methionine (SAM) cycle > S-adenosyl homocysteine hydrolase
Identifier: 7.3.2
Parent bin: Coenzyme metabolism > S-adenosyl methionine (SAM) cycle
